Pathway: Peptidoglycan biosynthesis - Streptococcus oriscaviae
KEGG pathway sos00550
Organism: Streptococcus oriscaviae (Prokaryotes > Bacteria > Bacilli > Streptococcus)
Projected from a reference pathway through KEGG orthologs, so not all of it need apply to this organism.
Class: Metabolism > Glycan biosynthesis and metabolism

[Reactions]
* UDP-N-acetyl-alpha-D-glucosamine => UDP-N-acetyl-3-(1-carboxyvinyl)-D-glucosamine. Phosphoenolpyruvate + UDP-N-acetyl-alpha-D-glucosamine <=> UDP-N-acetyl-3-(1-carboxyvinyl)-D-glucosamine + Orthophosphate (R00660, EC 2.5.1.7). Catalysed by UDP-N-acetylglucosamine 1-carboxyvinyltransferase: murA (INT76_02550), INT76_03435.
* UDP-N-acetyl-3-(1-carboxyvinyl)-D-glucosamine => UDP-N-acetylmuramate. UDP-N-acetylmuramate + NAD+ <=> UDP-N-acetyl-3-(1-carboxyvinyl)-D-glucosamine + NADH + H+ (R03191, EC 1.3.1.98). Catalysed by UDP-N-acetylmuramate dehydrogenase: murB (INT76_01460).
* UDP-N-acetylmuramate => UDP-N-acetylmuramoyl-L-alanine. ATP + UDP-N-acetylmuramate + L-Alanine <=> ADP + Orthophosphate + UDP-N-acetylmuramoyl-L-alanine (R03193, EC 6.3.2.8). Catalysed by UDP-N-acetylmuramate--alanine ligase: INT76_09805.
* UDP-N-acetylmuramoyl-L-alanine => UDP-N-acetylmuramoyl-L-alanyl-D-glutamate. ATP + UDP-N-acetylmuramoyl-L-alanine + D-Glutamate <=> ADP + Orthophosphate + UDP-N-acetylmuramoyl-L-alanyl-D-glutamate (R02783, EC 6.3.2.9). Catalysed by UDP-N-acetylmuramoylalanine--D-glutamate ligase: INT76_03860.
* UDP-N-acetylmuramoyl-L-alanyl-D-glutamate => UDP-N-acetylmuramoyl-L-alanyl-gamma-D-glutamyl-L-lysine. ATP + UDP-N-acetylmuramoyl-L-alanyl-D-glutamate + L-Lysine <=> ADP + Orthophosphate + UDP-N-acetylmuramoyl-L-alanyl-gamma-D-glutamyl-L-lysine (R02786, EC 6.3.2.7). Catalysed by UDP-N-acetylmuramoyl-L-alanyl-D-glutamate-L-lysine ligase: INT76_03075.
* UDP-N-acetylmuramoyl-L-alanyl-gamma-D-glutamyl-L-lysine + D-Alanyl-D-alanine => UDPMurNAc(oyl-L-Ala-D-gamma-Glu-L-Lys-D-Ala-D-Ala). ATP + UDP-N-acetylmuramoyl-L-alanyl-gamma-D-glutamyl-L-lysine + D-Alanyl-D-alanine <=> ADP + Orthophosphate + UDPMurNAc(oyl-L-Ala-D-gamma-Glu-L-Lys-D-Ala-D-Ala) (R04573, EC 6.3.2.10). Catalysed by UDP-N-acetylmuramoyl-tripeptide--D-alanyl-D-alanine ligase: INT76_10595.
* UDPMurNAc(oyl-L-Ala-D-gamma-Glu-L-Lys-D-Ala-D-Ala) + di-trans,poly-cis-Undecaprenyl phosphate => MurAc(oyl-L-Ala-D-gamma-Glu-L-Lys-D-Ala-D-Ala)-diphospho-undecaprenol. UDPMurNAc(oyl-L-Ala-D-gamma-Glu-L-Lys-D-Ala-D-Ala) + di-trans,poly-cis-Undecaprenyl phosphate <=> UMP + MurAc(oyl-L-Ala-D-gamma-Glu-L-Lys-D-Ala-D-Ala)-diphospho-undecaprenol (R05629, EC 2.7.8.13). Catalysed by phospho-N-acetylmuramoyl-pentapeptide-transferase: INT76_09715.
* MurAc(oyl-L-Ala-D-gamma-Glu-L-Lys-D-Ala-D-Ala)-diphospho-undecaprenol => Undecaprenyl-diphospho-N-acetylmuramoyl-(N-acetylglucosamine)-L-alanyl-gamma-D-glutamyl-L-lysyl-D-alanyl-D-alanine. MurAc(oyl-L-Ala-D-gamma-Glu-L-Lys-D-Ala-D-Ala)-diphospho-undecaprenol + UDP-N-acetyl-alpha-D-glucosamine <=> Undecaprenyl-diphospho-N-acetylmuramoyl-(N-acetylglucosamine)-L-alanyl-gamma-D-glutamyl-L-lysyl-D-alanyl-D-alanine + UDP (R05662, EC 2.4.1.227). Catalysed by UDP-N-acetylglucosamine--N-acetylmuramyl-(pentapeptide) pyrophosphoryl-undecaprenol N-acetylglucosamine transferase: INT76_03855.
* Undecaprenyl-diphospho-N-acetylmuramoyl-(N-acetylglucosamine)-L-alanyl-gamma-D-glutamyl-L-lysyl-D-alanyl-D-alanine => Undecaprenyl-diphospho-N-acetylmuramoyl-(N-acetylglucosamine)-L-alanyl-D-isoglutaminyl-L-lysyl-D-alanyl-D-alanine. ATP + Undecaprenyl-diphospho-N-acetylmuramoyl-(N-acetylglucosamine)-L-alanyl-gamma-D-glutamyl-L-lysyl-D-alanyl-D-alanine + Ammonia <=> ADP + Orthophosphate + Undecaprenyl-diphospho-N-acetylmuramoyl-(N-acetylglucosamine)-L-alanyl-D-isoglutaminyl-L-lysyl-D-alanyl-D-alanine (R05030, EC 6.3.5.13). Catalysed by lipid II isoglutaminyl synthase (glutamine-hydrolysing): INT76_02335; lipid II isoglutaminyl synthase (glutamine-hydrolysing): INT76_02330.
* UDP-N-acetylmuramoyl-L-alanyl-gamma-D-glutamyl-meso-2,6-diaminopimelate + D-Alanyl-D-alanine => UDP-N-acetylmuramoyl-L-alanyl-D-glutamyl-6-carboxy-L-lysyl-D-alanyl-D-alanine. ATP + UDP-N-acetylmuramoyl-L-alanyl-gamma-D-glutamyl-meso-2,6-diaminopimelate + D-Alanyl-D-alanine <=> ADP + Orthophosphate + UDP-N-acetylmuramoyl-L-alanyl-D-glutamyl-6-carboxy-L-lysyl-D-alanyl-D-alanine (R04617, EC 6.3.2.10). Catalysed by UDP-N-acetylmuramoyl-tripeptide--D-alanyl-D-alanine ligase: INT76_10595.
* UDP-N-acetylmuramoyl-L-alanyl-D-glutamyl-6-carboxy-L-lysyl-D-alanyl-D-alanine + di-trans,poly-cis-Undecaprenyl phosphate => Undecaprenyl-diphospho-N-acetylmuramoyl-L-alanyl-D-glutamyl-meso-2,6-diaminopimeloyl-D-alanyl-D-alanine. UDP-N-acetylmuramoyl-L-alanyl-D-glutamyl-6-carboxy-L-lysyl-D-alanyl-D-alanine + di-trans,poly-cis-Undecaprenyl phosphate <=> UMP + Undecaprenyl-diphospho-N-acetylmuramoyl-L-alanyl-D-glutamyl-meso-2,6-diaminopimeloyl-D-alanyl-D-alanine (R05630, EC 2.7.8.13). Catalysed by phospho-N-acetylmuramoyl-pentapeptide-transferase: INT76_09715.
* Undecaprenyl-diphospho-N-acetylmuramoyl-L-alanyl-D-glutamyl-meso-2,6-diaminopimeloyl-D-alanyl-D-alanine => Undecaprenyl-diphospho-N-acetylmuramoyl-(N-acetylglucosamine)-L-alanyl-D-glutamyl-meso-2,6-diaminopimeloyl-D-alanyl-D-alanine. Undecaprenyl-diphospho-N-acetylmuramoyl-L-alanyl-D-glutamyl-meso-2,6-diaminopimeloyl-D-alanyl-D-alanine + UDP-N-acetyl-alpha-D-glucosamine <=> Undecaprenyl-diphospho-N-acetylmuramoyl-(N-acetylglucosamine)-L-alanyl-D-glutamyl-meso-2,6-diaminopimeloyl-D-alanyl-D-alanine + UDP (R05032, EC 2.4.1.227). Catalysed by UDP-N-acetylglucosamine--N-acetylmuramyl-(pentapeptide) pyrophosphoryl-undecaprenol N-acetylglucosamine transferase: INT76_03855.
* UDP-N-acetyl-3-(1-carboxyvinyl)-D-glucosamine => UDP-N-acetylmuramate. UDP-N-acetylmuramate + NADP+ <=> UDP-N-acetyl-3-(1-carboxyvinyl)-D-glucosamine + NADPH + H+ (R03192, EC 1.3.1.98). Catalysed by UDP-N-acetylmuramate dehydrogenase: murB.
* D-Alanine <=> D-Alanyl-D-alanine. ATP + 2 D-Alanine <=> ADP + Orthophosphate + D-Alanyl-D-alanine (R01150, EC 6.3.2.4). Catalysed by D-alanine-D-alanine ligase: INT76_10580.
* di-trans,poly-cis-Undecaprenol => di-trans,poly-cis-Undecaprenyl phosphate. ATP + di-trans,poly-cis-Undecaprenol <=> ADP + di-trans,poly-cis-Undecaprenyl phosphate (R05626, EC 2.7.1.66). Catalysed by undecaprenol kinase: INT76_10290.
* trans,trans-Farnesyl diphosphate => di-trans,poly-cis-Undecaprenyl diphosphate. trans,trans-Farnesyl diphosphate + 8 Isopentenyl diphosphate <=> di-trans,poly-cis-Undecaprenyl diphosphate + 8 Diphosphate (R06447, EC 2.5.1.31). Catalysed by undecaprenyl diphosphate synthase: INT76_08260.
* di-trans,poly-cis-Undecaprenyl diphosphate => di-trans,poly-cis-Undecaprenyl phosphate. di-trans,poly-cis-Undecaprenyl diphosphate + H2O <=> di-trans,poly-cis-Undecaprenyl phosphate + Orthophosphate (R05627, EC 3.6.1.27). Catalysed by undecaprenyl-diphosphatase: INT76_05435.

[Other genes on the map]
* pbp1a (INT76_04470): penicillin-binding protein PBP1A [K05366; EC 2.4.99.28, 3.4.16.4]
* pbp2a (INT76_08165): penicillin-binding protein PBP2A [K12555; EC 2.4.99.28, 3.4.16.4]
* INT76_10750: FtsW/RodA/SpoVE family cell cycle protein [K03588; EC 2.4.99.28]
* INT76_00175: rod shape-determining protein RodA [K05837; EC 2.4.99.28]
* pbp3 (INT76_05390): D-alanyl-D-alanine carboxypeptidase PBP3 [K07258; EC 3.4.16.4]
* INT76_00925: M15 family metallopeptidase [K07260; EC 3.4.17.14]
* pbp1b (INT76_06255): penicillin-binding protein PBP1B [K03693]
* pbp2b (INT76_10570): penicillin-binding protein PBP2B [K00687]
* pbp2x (INT76_09710): penicillin-binding protein PBP2X [K12556]
